# Phytohormone action > signalling peptides > NCRP (non-cysteine-rich-peptide) category > CIF-peptide activity > TWS-precursor polypeptide *(TWS1)

Organism: Solanum tuberosum
Source: MapMan bin assignment (Mercator4 v7, UniTato)

Genes assigned to this bin (2):
- Soltu.DM.04G032810
- Soltu.DM.12G006160

Identifier: 10.11.1.4.1
Parent bin: Phytohormone action > signalling peptides > NCRP (non-cysteine-rich-peptide) category > CIF-peptide activity
